L-lysine biosynthesis via DAP pathway in Cyclobacterium qasimii

Class: Amino-acid biosynthesis. Proteins placed by automatic annotation (unreviewed entries).

Sub-pathway: (S)-tetrahydrodipicolinate from L-aspartate
Step 1 of 4: aspartate kinase (EC 2.7.2.4). Genes: lysC (CQA01_16010, A0A512CAA2), CQA01_18820 (A0A512CAV5)
  L-aspartate + ATP = 4-phospho-L-aspartate + ADP [RHEA:23776]
Step 1 of 4: aspartate kinase (EC 2.7.2.4); homoserine dehydrogenase (EC 1.1.1.3). Genes: CQA01_34260 (A0A512CFA0)
  L-aspartate + ATP = 4-phospho-L-aspartate + ADP [RHEA:23776]
  L-homoserine + NAD(+) = L-aspartate 4-semialdehyde + NADH + H(+) [RHEA:15757]
  L-homoserine + NADP(+) = L-aspartate 4-semialdehyde + NADPH + H(+) [RHEA:15761]
Step 2 of 4: aspartate-semialdehyde dehydrogenase (EC 1.2.1.11). Genes: asd (CQA01_46290, A0A512CIS6)
  L-aspartate 4-semialdehyde + phosphate + NADP(+) = 4-phospho-L-aspartate + NADPH + H(+) [RHEA:24284]
Step 3 of 4: 4-hydroxy-tetrahydrodipicolinate synthase (EC 4.3.3.7). Genes: dapA (CQA01_30370, A0A512CE84)
  L-aspartate 4-semialdehyde + pyruvate = (2S,4S)-4-hydroxy-2,3,4,5-tetrahydrodipicolinate + H2O + H(+) [RHEA:34171]

Sub-pathway: DL-2,6-diaminopimelate from LL-2,6-diaminopimelate
Step 1 of 1: diaminopimelate epimerase (EC 5.1.1.7). Genes: dapF (CQA01_16330, A0A512CA73)
  (2S,6S)-2,6-diaminopimelate = meso-2,6-diaminopimelate [RHEA:15393]

Sub-pathway: L-lysine from DL-2,6-diaminopimelate
Step 1 of 1: diaminopimelate decarboxylase (EC 4.1.1.20). Genes: lysA (CQA01_39690, A0A512CGV6)
  meso-2,6-diaminopimelate + H(+) = L-lysine + CO2 [RHEA:15101]
